A KEGG organism pathway
Organism: Panthera leo (lion) (Eukaryotes > Animals > Mammals > Carnivora)
Projected from a reference pathway through KEGG orthologs, so not all of it need apply to this organism.

Interactions and regulation (reference wiring, genes placed by orthology)
Key: -> activation, -| inhibition, => induced expression, =| repressed expression, --- binding, -+- dissociation, ..> indirect effect, -/- lost interaction, ... state change.
PTPRC -> HCK/LYN (dephosphorylation)
HCK/LYN -> FCGR1A; 122211825 [FCGR3]; GAB2 (phosphorylation)
GAB2 --- PIK3CA group (PIK3CA, PIK3CD, PIK3CB, PIK3R2, PIK3R1, 122226940 [PIK3R1_2_3])
PIK3CA group -> PLCG1/PLCG2 (binding/association)
PIK3CA group -> the complex of DNM2 + AMPH/BIN1 (indirect effect)
PIK3CA group -> Phosphatidylinositol-3,4,5-trisphosphate
Phosphatidylinositol-3,4,5-trisphosphate --- PLCG1/PLCG2
Phosphatidylinositol-3,4,5-trisphosphate -> PLD2/PLD1; AKT2/AKT3/AKT1
Phosphatidylinositol-3,4,5-trisphosphate -> MYO10 (indirect effect)
AKT2/AKT3/AKT1 -> RPS6KB2/RPS6KB1
PLCG1/PLCG2 -> D-myo-Inositol 1,4,5-trisphosphate; Diacylglycerol
Diacylglycerol -> PRKCD/PRKCE
PRKCD/PRKCE -| MARCKS/MARCKSL1 (phosphorylation)
PRKCD/PRKCE -> RAF1; PLA2G6
RAF1 -> MAP2K1 (phosphorylation)
MAP2K1 -> MAPK1/MAPK3 (phosphorylation)
MAPK1/MAPK3 -> PLA2G4A group (PLA2G4A, PLA2G4F, PLA2G4E, PLA2G4D)
PLA2G4A group -> Arachidonate
PLA2G6 -> Arachidonate
PLD2/PLD1 -> SPHK1/SPHK2
PLD2/PLD1 -> Phosphatidate
Phosphatidate -> PIP5K1B/PIP5K1C/PIP5K1A; PLPP2/PLPP1/PLPP3
PLPP2/PLPP1/PLPP3 -> Diacylglycerol
PIP5K1B/PIP5K1C/PIP5K1A -> 1-Phosphatidyl-D-myo-inositol 4,5-bisphosphate
1-Phosphatidyl-D-myo-inositol 4,5-bisphosphate --- GSN/SCIN (indirect effect)
SPHK1/SPHK2 -> Sphingosine 1-phosphate
122211825 [FCGR3] --- SYK
122211825 [FCGR3] --- CRKL/CRK (indirect effect)
SYK -> PIK3CA group; PLCG1/PLCG2 (phosphorylation)
SYK -> PLD2/PLD1; ARF6; VAV2/VAV1/VAV3 (indirect effect)
ARF6 -> PLD2/PLD1; PIP5K1B/PIP5K1C/PIP5K1A
VAV2/VAV1/VAV3 -> RAC1/RAC2
RAC1/RAC2 -> PIP5K1B/PIP5K1C/PIP5K1A; PAK1
RAC1/RAC2 -> WASF1/WASF2/WASF3; ARF6 (indirect effect)
WASF1/WASF2/WASF3 -> ACTR2 group (ACTR2, ACTR3B, ACTR3, ARPC5L, ARPC5, ARPC4, ARPC3, ARPC1A, ARPC1B, ARPC2, 122221471 [ARPC3])
PAK1 -> LIMK1/LIMK2 (phosphorylation)
LIMK1/LIMK2 -| CFL1 group (CFL1, CFL2, 122198677 [CFL], 122202062 [CFL], 122227859 [CFL]) (phosphorylation)
CRKL/CRK -> DOCK1 (binding/association)
DOCK1 -> RAC1/RAC2
FCGR1A --- SYK
FCGR1A --- CRKL/CRK (indirect effect)
122211950 [FCGR2B] --- INPP5D/INPPL1
LAT --- PIK3CA group
122222684 [IGH] -> FCGR1A; 122211825 [FCGR3] (binding/association)
Calcium cation -> PRKCA/PRKCB/PRKCG; GSN/SCIN
PRKCA/PRKCB/PRKCG -> PLA2G6; NCF1
ASAP1/ASAP2/ASAP3 -> ARF6

Genes
PIP5K1B (122205423): 1-phosphatidylinositol-4-phosphate 5-kinase [K00889; EC 2.7.1.68]
PIP5K1C (122213764): 1-phosphatidylinositol-4-phosphate 5-kinase [K00889; EC 2.7.1.68]
PIP5K1A (122228704): 1-phosphatidylinositol-4-phosphate 5-kinase [K00889; EC 2.7.1.68]
PIK3CA (122198690): phosphatidylinositol-4,5-bisphosphate 3-kinase catalytic subunit alpha/beta/delta [K00922; EC 2.7.1.153]
PIK3CD (122227659): phosphatidylinositol-4,5-bisphosphate 3-kinase catalytic subunit alpha/beta/delta [K00922; EC 2.7.1.153]
PIK3CB (122229483): phosphatidylinositol-4,5-bisphosphate 3-kinase catalytic subunit alpha/beta/delta [K00922; EC 2.7.1.153]
PLPP2 (122213643): phospholipid phosphatase [K01080; EC 3.1.3.4, 3.1.3.113, 3.1.3.114, 3.1.3.115]
PLPP1 (122219965): phospholipid phosphatase [K01080; EC 3.1.3.4, 3.1.3.113, 3.1.3.114, 3.1.3.115]
PLPP3 (122227327): phospholipid phosphatase [K01080; EC 3.1.3.4, 3.1.3.113, 3.1.3.114, 3.1.3.115]
PLD2 (122206754): phospholipase D1/2 [K01115; EC 3.1.4.4]
PLD1 (122229762): phospholipase D1/2 [K01115; EC 3.1.4.4]
PLCG1 (122215535): phosphatidylinositol phospholipase C, gamma-1 [K01116; EC 3.1.4.11]
PIK3R2 (122214173): phosphoinositide-3-kinase regulatory subunit alpha/beta/delta [K02649]
PIK3R1 (122220865): phosphoinositide-3-kinase regulatory subunit alpha/beta/delta [K02649]
122226940: phosphoinositide-3-kinase regulatory subunit alpha/beta/delta [K02649]
PRKCA (122207303): classical protein kinase C alpha type [K02677; EC 2.7.11.13]
INPP5D (122226792): phosphatidylinositol-3,4,5-trisphosphate 5-phosphatase 1 [K03084; EC 3.1.3.86]
RAF1 (122203952): RAF proto-oncogene serine/threonine-protein kinase [K04366; EC 2.7.11.1]
MAP2K1 (122221892): mitogen-activated protein kinase kinase 1 [K04368; EC 2.7.12.2]
MAPK1 (122203763): mitogen-activated protein kinase 1/3 [K04371; EC 2.7.11.24]
MAPK3 (122209715): mitogen-activated protein kinase 1/3 [K04371; EC 2.7.11.24]
RAC1 (122210076): Ras-related C3 botulinum toxin substrate 1 [K04392]
PAK1 (122201082): p21-activated kinase 1 [K04409; EC 2.7.11.1]
CRKL (122203174): C-crk adapter molecule crk [K04438]
CRK (122206863): C-crk adapter molecule crk [K04438]
AKT2 (122209105): RAC serine/threonine-protein kinase [K04456; EC 2.7.11.1]
AKT3 (122212478): RAC serine/threonine-protein kinase [K04456; EC 2.7.11.1]
AKT1 (122223188): RAC serine/threonine-protein kinase [K04456; EC 2.7.11.1]
RPS6KB2 (122199733): ribosomal protein S6 kinase beta [K04688; EC 2.7.11.1]
RPS6KB1 (122207376): ribosomal protein S6 kinase beta [K04688; EC 2.7.11.1]
SPHK1 (122207051): sphingosine kinase [K04718; EC 2.7.1.91]
SPHK2 (122207917): sphingosine kinase [K04718; EC 2.7.1.91]
VAV2 (122204463): guanine nucleotide exchange factor VAV [K05730]
VAV1 (122213854): guanine nucleotide exchange factor VAV [K05730]
VAV3 (122228240): guanine nucleotide exchange factor VAV [K05730]
LIMK1 (122209705): LIM domain kinase 1 [K05743; EC 2.7.11.1]
LIMK2 (122203362): LIM domain kinase 2 [K05744; EC 2.7.11.1]
WASF2 (122228145): (RefSeq) wiskott-Aldrich syndrome protein family member 2 [K05748]
WASF1 (122220269): (RefSeq) wiskott-Aldrich syndrome protein family member 1 isoform X1 [K05753]
ARPC5L (122204381): (RefSeq) actin-related protein 2/3 complex subunit 5-like protein isoform X1 [K05754]
ARPC5 (122211869): (RefSeq) actin-related protein 2/3 complex subunit 5 [K05754]
ARPC4 (122203635): (RefSeq) actin-related protein 2/3 complex subunit 4 [K05755]
ARPC3 (122203761): (RefSeq) actin-related protein 2/3 complex subunit 3 [K05756]
122221471: actin-related protein 2/3 complex subunit 3 [K05756]
ARPC1A (122209353): (RefSeq) actin-related protein 2/3 complex subunit 1A [K05757]
ARPC1B (122210085): (RefSeq) actin-related protein 2/3 complex subunit 1B [K05757]
ARPC2 (122226630): (RefSeq) actin-related protein 2/3 complex subunit 2 isoform X1 [K05758]
122198677: LOW QUALITY PROTEIN: cofilin-1-like [K05765]
CFL1 (122200262): (RefSeq) cofilin-1 isoform X1 [K05765]
122202062: cofilin-2-like [K05765]
CFL2 (122222455): (RefSeq) cofilin-2 isoform X1 [K05765]
122227859: cofilin-2-like [K05765]
GSN (122204677): (RefSeq) gelsolin isoform X1 [K05768]
SCIN (122213483): (RefSeq) adseverin [K05768]
LYN (122210563): tyrosine-protein kinase Lyn [K05854; EC 2.7.10.2]
SYK (122205142): spleen tyrosine kinase [K05855; EC 2.7.10.2]
PLCG2 (122207910): phosphatidylinositol phospholipase C, gamma-2 [K05859; EC 3.1.4.11]
PRKCD (122214453): novel protein kinase C delta type [K06068; EC 2.7.11.13]
WASF3 (122219200): (RefSeq) wiskott-Aldrich syndrome protein family member 3 isoform X1 [K06083]
VASP (122209163): vasodilator-stimulated phosphoprotein isoform X1 [K06274]
122211825: low affinity immunoglobulin gamma Fc receptor III [K06463]
PTPRC (122211769): receptor-type tyrosine-protein phosphatase C [K06478; EC 3.1.3.48]
FCGR1A (122228619): high affinity immunoglobulin gamma Fc receptor I [K06498]
122222684: immunoglobulin heavy chain [K06856]
LAT (122209698): linker for activation of T cells family member 1 [K07362]
RAC2 (122225095): Ras-related C3 botulinum toxin substrate 2 [K07860]
ARF6 (122222537): ADP-ribosylation factor 6 [K07941]
NCF1 (122209814): neutrophil cytosolic factor 1 [K08011]
GAB2 (122201421): GRB2-associated-binding protein 2 [K08091]
HCK (122215678): hemopoietic cell kinase [K08893; EC 2.7.10.2]
ASAP1 (122210844): Arf-GAP with SH3 domain, ANK repeat and PH domain-containing protein [K12488]
ASAP2 (122216635): Arf-GAP with SH3 domain, ANK repeat and PH domain-containing protein [K12488]
ASAP3 (122227438): Arf-GAP with SH3 domain, ANK repeat and PH domain-containing protein [K12488]
MYO10 (122228043): (RefSeq) unconventional myosin-X [K12559]
122211950: low affinity immunoglobulin gamma Fc receptor II-b [K12560]
MARCKS (122220298): myristoylated alanine-rich C-kinase substrate [K12561]
AMPH (122205992): amphiphysin [K12562]
BIN1 (122228783): amphiphysin [K12562]
MARCKSL1 (122226989): MARCKS-related protein [K13536]
DOCK1 (122202664): dedicator of cytokinesis protein 1 [K13708]
INPPL1 (122200106): phosphatidylinositol-3,4,5-trisphosphate 5-phosphatase 2 [K15909; EC 3.1.3.86]
PLA2G4A (122212362): cytosolic phospholipase A2 [K16342; EC 3.1.1.4]
PLA2G4F (122222140): cytosolic phospholipase A2 [K16342; EC 3.1.1.4]
PLA2G4E (122222141): cytosolic phospholipase A2 [K16342; EC 3.1.1.4]
PLA2G4D (122222555): cytosolic phospholipase A2 [K16342; EC 3.1.1.4]
PLA2G6 (122225123): calcium-independent phospholipase A2 [K16343; EC 3.1.1.4]
ACTR2 (122216124): (RefSeq) actin-related protein 2 [K17260]
PRKCE (122216008): novel protein kinase C epsilon type [K18050; EC 2.7.11.13]
ACTR3B (122213035): (RefSeq) actin-related protein 3B isoform X1 [K18584]
ACTR3 (122225821): (RefSeq) actin-related protein 3 [K18584]
PRKCB (122209806): classical protein kinase C beta type [K19662; EC 2.7.11.13]
PRKCG (122208515): classical protein kinase C gamma type [K19663; EC 2.7.11.13]
DNM2 (122213966): dynamin 2 [K23484; EC 3.6.5.5]

The pathway described above: Fc gamma R-mediated phagocytosis - Panthera leo (lion)
KEGG pathway plez04666
Class: Organismal Systems > Immune system
